One subsystem of EMBL GEMs Mycoplasma pirum ATCC 25960, a genome-scale metabolic model of Mycoplasma pirum ATCC 25960: 8 reactions and 5 genes.
The model file names no subsystems; reactions are grouped by the subsystem or pathway that their identifiers have in BiGG, VMH, KEGG or MetaCyc, so a group may be only a fragment of its pathway.

- D-Glucose 6-phosphate <-> Beta D glucose 6 phosphate in the cytosol. Glucose 6 phosphate isomerase (EC 5.3.1.9), encoded by WP_036448940.1.
- Alpha-D-Ribose 5-phosphate <-> D-Ribulose 5-phosphate in the cytosol. Ribose-5-phosphate isomerase (EC 5.3.1.6), encoded by WP_036448570.1.
- D-Ribulose 5-phosphate <-> D-Xylulose 5-phosphate in the cytosol. Ribulose 5-phosphate 3-epimerase (EC 5.1.3.1), encoded by WP_027124182.1.
- Alpha-D-Ribose 5-phosphate + D-Xylulose 5-phosphate <-> Glyceraldehyde 3-phosphate + Sedoheptulose 7-phosphate in the cytosol. Transketolase (EC 2.2.1.1), encoded by WP_027123825.1.
- Glyceraldehyde 3-phosphate + Sedoheptulose 7-phosphate <-> D-Erythrose 4-phosphate + D-Fructose 6-phosphate in the cytosol. Transaldolase (EC 2.2.1.2), no gene assigned.
- Sedoheptulose 1,7-bisphosphate <-> Dihydroxyacetone phosphate + D-Erythrose 4-phosphate in the cytosol. Sedoheptulose 1,7-bisphosphate D-glyceraldehyde-3-phosphate-lyase (EC 4.1.2.13), no gene assigned.
- D-Erythrose 4-phosphate + D-Xylulose 5-phosphate <-> D-Fructose 6-phosphate + Glyceraldehyde 3-phosphate in the cytosol. Transketolase (EC 2.2.1.1), encoded by WP_027123825.1.
- ATP + Sedoheptulose 7-phosphate -> ADP + H+ + Sedoheptulose 1,7-bisphosphate in the cytosol. Phosphofructokinase (s7p) (EC 2.7.1.11), encoded by WP_036448638.1.

Subsystem: Pentose phosphate pathway